Glyoxylate cycle in Flavisphingopyxis soli

Class: Carbohydrate metabolism. Proteins placed by automatic annotation (unreviewed entries).

Sub-pathway: (S)-malate from isocitrate
Step 2 of 2: malate synthase (EC 2.3.3.9). Genes: glcB (FSZ31_02900, A0A5C6UQF9)
  glyoxylate + acetyl-CoA + H2O = (S)-malate + CoA + H(+) [RHEA:18181]
